One subsystem of AGORA2 Clostridium baratii str Sullivan, a genome-scale metabolic model of Clostridium baratii str Sullivan, version 2.01: 173 reactions and 22 genes (part 1 of 2).

1. 1,3-propanediol dehydrogenase, reversible, EC 1.1.1.202
   3-Hydroxypropanal + H+ + NADH ⇌ Propane-1,3-diol + NAD+  (cytosol)
   Genes: U729_RS00430

2. 14-methyl-hexa-decanoyl-ACP[acyl-carrier-protein] transferase, EC 2.3.1.180
   14-methyl-hexa-decanoyl-ACP + CoA ⇌ acyl carrier protein + fa12coa,Anteiso-C17:0 CoA Anteisoheptadecanoyl-CoA  (cytosol)
   Genes: U729_RS14960 or U729_RS12425

3. 2-methylbutanoyl-CoA[acyl-carrier-protein] transferase, EC 2.3.1.180
   2-methylbutanoyl-CoA(4-) + acyl carrier protein ⇌ 2-methylbutanoyl-ACP,2-methylbutyryl-ACP + CoA  (cytosol)
   Genes: U729_RS14960 or U729_RS12425

4. 12-methyl-tetra-decanoyl-ACP[acyl-carrier-protein] transferase, EC 2.3.1.180
   12-methyl-tetra-decanoyl-ACP + CoA ⇌ acyl carrier protein + fa4coa,Anteiso-C15:0 CoA Anteisopentadecanoyl-CoA  (cytosol)
   Genes: U729_RS14960 or U729_RS12425

5. 2-methylpropionyl-CoA[acyl-carrier-protein] transferase, EC 2.3.1.180
   acyl carrier protein + isobutyryl-CoA(4-) ⇌ 2-methylpropionyl-ACP,isobutyryl-ACP + CoA  (cytosol)
   Genes: U729_RS14960 or U729_RS12425

6. 14-methyl-pentadecanoyl-ACP[acyl-carrier-protein] transferase, EC 2.3.1.180
   14-methyl-pentadecanoyl-ACP + CoA ⇌ acyl carrier protein + fa6coa,Iso-C16:0 CoA Isohexadecanoyl-CoA  (cytosol)
   Genes: U729_RS14960 or U729_RS12425

7. 15-methyl-hexa-decanoyl-ACP[acyl-carrier-protein] transferase, EC 2.3.1.180
   15-methyl-hexa-decanoyl-ACP + CoA ⇌ acyl carrier protein + fa11coa, Iso-C17:0 CoA Isoheptadecanoyl-CoA  (cytosol)
   Genes: U729_RS14960 or U729_RS12425

8. 13-methyl-tetra-decanoyl-ACP[acyl-carrier-protein] transferase, EC 2.3.1.180
   13-methyl-tetra-decanoyl-ACP + CoA ⇌ acyl carrier protein + fa3coa,Iso-C15:0 CoA Isopentadecanoyl-CoA  (cytosol)
   Genes: U729_RS12425 or U729_RS14960

9. 12-methyl-tridecanoyl-ACP[acyl-carrier-protein] transferase, EC 2.3.1.180
   12-methyl-tridecanoyl-ACP + CoA ⇌ acyl carrier protein + fa1coa,Iso-C14:0 CoA Isotetradecanoyl-CoA  (cytosol)
   Genes: U729_RS12425 or U729_RS14960

10. 3-methylbutanoyl-CoA[acyl-carrier-protein] transferase, EC 2.3.1.180
   acyl carrier protein + Isovaleryl-CoA ⇌ 3-methylbutanoyl-ACP,isovaleryl-ACP + CoA  (cytosol)
   Genes: U729_RS14960 or U729_RS12425

11. hexadecanoyl-ACP[acyl-carrier-protein] transferase, EC 2.3.1.180
   CoA + Palmitoyl-ACP (n-C16:0ACP) ⇌ acyl carrier protein + Palmitoyl-CoA (n-C16:0CoA)  (cytosol)
   Genes: U729_RS12425 or U729_RS14960

12. stearyl-ACP[acyl-carrier-protein] transferase, EC 2.3.1.180
   CoA + Octadecanoyl-ACP (n-C18:0ACP) ⇌ acyl carrier protein + Stearoyl-CoA (n-C18:0CoA)  (cytosol)
   Genes: U729_RS14960 or U729_RS12425

13. tetradecanoyl-ACP[acyl-carrier-protein] transferase, EC 2.3.1.180
   CoA + Myristoyl-ACP (n-C14:0ACP) ⇌ acyl carrier protein + Tetradecanoyl-CoA (n-C14:0CoA)  (cytosol)
   Genes: U729_RS14960 or U729_RS12425

14. myristoyl-1-acylglycerol-3-phosphate O-acyltransferase, EC 2.3.1.51
   1-tetradecanoyl-sn-glycerol 3-phosphate + Tetradecanoyl-CoA (n-C14:0CoA) → CoA + 1,2-ditetradecanoyl-sn-glycerol 3-phosphate  (cytosol)
   Genes: U729_RS10075 or U729_RS04695 or U729_RS01760

15. CDP-diacylglycerol synthetase (n-C14:0), EC 2.7.7.41
   CTP + H+ + 1,2-ditetradecanoyl-sn-glycerol 3-phosphate → CDP-1,2-ditetradecanoylglycerol + Diphosphate  (cytosol)
   Genes: U729_RS13695

16. Phosphatidylglycerol synthase (n-C14:0), EC 2.7.8.5
   CDP-1,2-ditetradecanoylglycerol + Glycerol 3-phosphate → CMP + H+ + Phosphatidylglycerophosphate (ditetradecanoyl, n-C14:0)  (cytosol)
   Genes: U729_RS13580

17. Phosphatidylserine syntase (n-C14:0), EC 2.7.8.8
   CDP-1,2-ditetradecanoylglycerol + L-serine → CMP + H+ + phosphatidylserine (ditetradecanoyl, n-C14:0)  (cytosol)
   Genes: U729_RS01795

18. Phosphatidylserine decarboxylase (n-C14:0), EC 4.1.1.65
   H+ + phosphatidylserine (ditetradecanoyl, n-C14:0) → CO2 + phosphatidylethanolamine (ditetradecanoyl, n-C14:0)  (cytosol)
   Genes: U729_RS05580

19. stearoyl-1-acylglycerol-3-phosphate O-acyltransferase, EC 2.3.1.51
   1-octadecanoyl-sn-glycerol 3-phosphate + Stearoyl-CoA (n-C18:0CoA) → CoA + 1,2-dioctadecanoyl-sn-glycerol 3-phosphate  (cytosol)
   Genes: U729_RS01760 or U729_RS10075 or U729_RS04695

20. CDP-diacylglycerol synthetase (n-C18:0), EC 2.7.7.41
   CTP + H+ + 1,2-dioctadecanoyl-sn-glycerol 3-phosphate → CDP-1,2-dioctadecanoylglycerol + Diphosphate  (cytosol)
   Genes: U729_RS13695

21. Phosphatidylglycerol synthase (n-C18:0), EC 2.7.8.5
   CDP-1,2-dioctadecanoylglycerol + Glycerol 3-phosphate → CMP + H+ + Phosphatidylglycerophosphate (dioctadecanoyl, n-C18:0)  (cytosol)
   Genes: U729_RS13580

22. phosphatidylglycerol phosphate phosphatase (n-C18:0), EC 3.1.3.27
   H2O + Phosphatidylglycerophosphate (dioctadecanoyl, n-C18:0) → Phosphatidylglycerol (dioctadecanoyl, n-C18:0) + phosphate  (cytosol)

23. stearoyl-cardiolipin synthase, EC 2.7.8.-
   2 Phosphatidylglycerol (dioctadecanoyl, n-C18:0) ⇌ cardiolipin (tetraoctadecanoyl, n-C18:0) + Glycerol  (cytosol)
   Genes: U729_RS02095 or U729_RS03115

24. myristoyl-cardiolipin synthase, EC 2.7.8.-
   2 Phosphatidylglycerol (ditetradecanoyl, n-C14:0) ⇌ cardiolipin (tetratetradecanoyl, n-C14:0) + Glycerol  (cytosol)
   Genes: U729_RS02095 or U729_RS03115

25. palmitoyl-cardiolipin synthase, EC 2.7.8.-
   2 Phosphatidylglycerol (dihexadecanoyl, n-C16:0) ⇌ cardiolipin (tetrahexadecanoyl, n-C16:0) + Glycerol  (cytosol)
   Genes: U729_RS03115 or U729_RS02095

26. anteisopentadecanoyl-cardiolipin synthase, EC 2.7.8.-
   2 Phosphatidylglycerol (12-methyl-tetradecanoyl, anteiso-C15) ⇌ cardiolipin (12-methyl-tetradecanoyl, anteiso-C15) + Glycerol  (cytosol)
   Genes: U729_RS02095 or U729_RS03115

27. anteisoheptadecanoyl-cardiolipin synthase, EC 2.7.8.-
   2 Phosphatidylglycerol (14-methyl-hexadecanoyl, anteiso-C17) ⇌ cardiolipin (14-methyl-hexadecanoyl, anteiso-C17) + Glycerol  (cytosol)
   Genes: U729_RS03115 or U729_RS02095

28. isotetradecanoyl-cardiolipin synthase, EC 2.7.8.-
   2 Phosphatidylglycerol (12-methyltridecanoyl, iso-C14) ⇌ cardiolipin (12-methyl-tridecanoyl, iso-C14) + Glycerol  (cytosol)
   Genes: U729_RS03115 or U729_RS02095

29. isopentadecanoyl-cardiolipin synthase, EC 2.7.8.-
   2 Phosphatidylglycerol (13-methyltetradecanoyl, iso-C15) ⇌ cardiolipin (13-methyl-tetradecanoyl, iso-C15) + Glycerol  (cytosol)
   Genes: U729_RS02095 or U729_RS03115

30. isohexadecanoyl-cardiolipin synthase, EC 2.7.8.-
   2 Phosphatidylglycerol (14-methylpentadecanoyl, iso-C16) ⇌ cardiolipin (14-methyl-pentadecanoyl, iso-C16) + Glycerol  (cytosol)
   Genes: U729_RS02095 or U729_RS03115

31. isoheptadecanoyl-cardiolipin synthase, EC 2.7.8.-
   2 Phosphatidylglycerol (15-methyl-hexadecanoyl, iso-C17) ⇌ cardiolipin (15-methyl-hexadecanoyl, iso-C17) + Glycerol  (cytosol)
   Genes: U729_RS03115 or U729_RS02095

32. Glycerol Kinase, EC 2.7.1.30
   ATP + Glycerol → ADP + Glycerol 3-phosphate + H+  (cytosol)
   Genes: U729_RS02855

33. glycerol-3-phosphate acyltransferase (C12:0), EC 2.3.1.15
   Dodecanoyl-ACP (n-C12:0ACP) + Glycerol 3-phosphate → 1-acyl-sn-glycerol 3-phosphate(2-) + acyl carrier protein  (cytosol)
   Genes: U729_RS13820 and unknown gene

34. 1-tetradecanoyl-sn-glycerol 3-phosphate O-acyltransferase (n-C12:0), EC 2.3.1.51
   1-acyl-sn-glycerol 3-phosphate(2-) + Dodecanoyl-ACP (n-C12:0ACP) → acyl carrier protein + 1,2-didodecanoyl-sn-glycerol 3-phosphate  (cytosol)
   Genes: U729_RS04695 or U729_RS10075 or U729_RS01760

35. CDP-diacylglycerol synthetase (n-C12:0), EC 2.7.7.41
   CTP + H+ + 1,2-didodecanoyl-sn-glycerol 3-phosphate → CDP-1,2-didodecanoylglycerol + Diphosphate  (cytosol)
   Genes: U729_RS13695

36. Phosphatidylglycerol synthase (n-C12:0), EC 2.7.8.5
   CDP-1,2-didodecanoylglycerol + Glycerol 3-phosphate → CMP + H+ + Phosphatidylglycerophosphate (didodecanoyl, n-C12:0)  (cytosol)
   Genes: U729_RS13580

37. Phosphatidylserine syntase (n-C12:0), EC 2.7.8.8
   CDP-1,2-didodecanoylglycerol + L-serine → CMP + H+ + phosphatidylserine (didodecanoyl, n-C12:0)  (cytosol)
   Genes: U729_RS01795

38. Phosphatidylserine decarboxylase (n-C12:0), EC 4.1.1.65
   H+ + phosphatidylserine (didodecanoyl, n-C12:0) → CO2 + phosphatidylethanolamine (didodecanoyl, n-C12:0)  (cytosol)
   Genes: U729_RS05580

39. Lysophospholipase L1 (2-acylglycerophosphotidate, n-C12:0), EC 3.1.1.5
   1-acyl-sn-glycerol 3-phosphate(2-) + H2O → laurate + Glycerol 3-phosphate + H+  (cytosol)
   Genes: U729_RS09825 or U729_RS11850

40. glycerol-3-phosphate acyltransferase (C14:0), EC 2.3.1.15
   Glycerol 3-phosphate + Myristoyl-ACP (n-C14:0ACP) → 1-tetradecanoyl-sn-glycerol 3-phosphate + acyl carrier protein  (cytosol)
   Genes: U729_RS13820 and unknown gene

41. 1-tetradecanoyl-sn-glycerol 3-phosphate O-acyltransferase (n-C14:0), EC 2.3.1.51
   1-tetradecanoyl-sn-glycerol 3-phosphate + Myristoyl-ACP (n-C14:0ACP) → acyl carrier protein + 1,2-ditetradecanoyl-sn-glycerol 3-phosphate  (cytosol)
   Genes: U729_RS10075 or U729_RS04695 or U729_RS01760

42. Lysophospholipase L1 (2-acylglycerophosphotidate, n-C14:0), EC 3.1.1.5
   1-tetradecanoyl-sn-glycerol 3-phosphate + H2O → Glycerol 3-phosphate + H+ + tetradecanoate (n-C14:0)  (cytosol)
   Genes: U729_RS09825 or U729_RS11850

43. glycerol-3-phosphate acyltransferase (C14:1), EC 2.3.1.15
   Glycerol 3-phosphate + cis-tetradec-7-enoyl-[acyl-carrier protein] (n-C14:1) → 1-tetradec-7-enoyl-sn-glycerol 3-phosphate + acyl carrier protein  (cytosol)
   Genes: U729_RS13820 and unknown gene

44. 1-tetradec-7-enoyl-sn-glycerol 3-phosphate O-acyltransferase (n-C14:1), EC 2.3.1.51
   1-tetradec-7-enoyl-sn-glycerol 3-phosphate + cis-tetradec-7-enoyl-[acyl-carrier protein] (n-C14:1) → acyl carrier protein + 1,2-ditetradec-7-enoyl-sn-glycerol 3-phosphate  (cytosol)
   Genes: U729_RS01760 or U729_RS04695 or U729_RS10075

45. CDP-diacylglycerol synthetase (n-C14:1), EC 2.7.7.41
   CTP + H+ + 1,2-ditetradec-7-enoyl-sn-glycerol 3-phosphate → CDP-1,2-ditetradec-7-enoylglycerol + Diphosphate  (cytosol)
   Genes: U729_RS13695

46. Phosphatidylglycerol synthase (n-C14:1), EC 2.7.8.5
   CDP-1,2-ditetradec-7-enoylglycerol + Glycerol 3-phosphate → CMP + H+ + Phosphatidylglycerophosphate (ditetradec-7-enoyl, n-C14:1)  (cytosol)
   Genes: U729_RS13580

47. Phosphatidylserine syntase (n-C14:1), EC 2.7.8.8
   CDP-1,2-ditetradec-7-enoylglycerol + L-serine → CMP + H+ + phosphatidylserine (ditetradec-7-enoyl, n-C14:1)  (cytosol)
   Genes: U729_RS01795

48. Phosphatidylserine decarboxylase (n-C14:1), EC 4.1.1.65
   H+ + phosphatidylserine (ditetradec-7-enoyl, n-C14:1) → CO2 + phosphatidylethanolamine (ditetradec-7-enoyl, n-C14:1)  (cytosol)
   Genes: U729_RS05580

49. Lysophospholipase L1 (2-acylglycerophosphotidate, n-C14:1), EC 3.1.1.5
   1-tetradec-7-enoyl-sn-glycerol 3-phosphate + H2O → Glycerol 3-phosphate + H+ + tetradecenoate (n-C14:1)  (cytosol)
   Genes: U729_RS09825 or U729_RS11850

50. glycerol-3-phosphate acyltransferase (C16:0), EC 2.3.1.15
   Glycerol 3-phosphate + Palmitoyl-ACP (n-C16:0ACP) → 1-hexadecanoyl-sn-glycerol 3-phosphate + acyl carrier protein  (cytosol)
   Genes: unknown gene and U729_RS13820

51. palmitoyl-1-acylglycerol-3-phosphate O-acyltransferase, EC 2.3.1.51
   1-hexadecanoyl-sn-glycerol 3-phosphate + Palmitoyl-CoA (n-C16:0CoA) → CoA + 1,2-dihexadecanoyl-sn-glycerol 3-phosphate  (cytosol)
   Genes: U729_RS01760 or U729_RS10075 or U729_RS04695

52. CDP-diacylglycerol synthetase (n-C16:0), EC 2.7.7.41
   CTP + H+ + 1,2-dihexadecanoyl-sn-glycerol 3-phosphate → CDP-1,2-dihexadecanoylglycerol + Diphosphate  (cytosol)
   Genes: U729_RS13695

53. Phosphatidylglycerol synthase (n-C16:0), EC 2.7.8.5
   CDP-1,2-dihexadecanoylglycerol + Glycerol 3-phosphate → CMP + H+ + Phosphatidylglycerophosphate (dihexadecanoyl, n-C16:0)  (cytosol)
   Genes: U729_RS13580

54. Phosphatidylserine syntase (n-C16:0), EC 2.7.8.8
   CDP-1,2-dihexadecanoylglycerol + L-serine → CMP + H+ + phosphatidylserine (dihexadecanoyl, n-C16:0)  (cytosol)
   Genes: U729_RS01795

55. Phosphatidylserine decarboxylase (n-C16:0), EC 4.1.1.65
   H+ + phosphatidylserine (dihexadecanoyl, n-C16:0) → CO2 + phosphatidylethanolamine (dihexadecanoyl, n-C16:0)  (cytosol)
   Genes: U729_RS05580

56. 1-hexadecanoyl-sn-glycerol 3-phosphate O-acyltransferase (n-C16:0), EC 2.3.1.51
   1-hexadecanoyl-sn-glycerol 3-phosphate + Palmitoyl-ACP (n-C16:0ACP) → acyl carrier protein + 1,2-dihexadecanoyl-sn-glycerol 3-phosphate  (cytosol)
   Genes: U729_RS01760 or U729_RS04695 or U729_RS10075

57. Lysophospholipase L1 (2-acylglycerophosphotidate, n-C16:0), EC 3.1.1.5
   1-hexadecanoyl-sn-glycerol 3-phosphate + H2O → Glycerol 3-phosphate + H+ + Hexadecanoate (n-C16:0)  (cytosol)
   Genes: U729_RS09825 or U729_RS11850

58. glycerol-3-phosphate acyltransferase (C16:1), EC 2.3.1.15
   Glycerol 3-phosphate + cis-hexadec-9-enoyl-[acyl-carrier protein] (n-C16:1) → 1-hexadec-9-enoyl-sn-glycerol 3-phosphate + acyl carrier protein  (cytosol)
   Genes: U729_RS13820 and unknown gene

59. 1-hexadec-7-enoyl-sn-glycerol 3-phosphate O-acyltransferase (n-C16:1), EC 2.3.1.51
   1-hexadec-9-enoyl-sn-glycerol 3-phosphate + cis-hexadec-9-enoyl-[acyl-carrier protein] (n-C16:1) → acyl carrier protein + 1,2-dihexadec-9-enoyl-sn-glycerol 3-phosphate  (cytosol)
   Genes: U729_RS01760 or U729_RS10075 or U729_RS04695

60. CDP-diacylglycerol synthetase (n-C16:1), EC 2.7.7.41
   CTP + H+ + 1,2-dihexadec-9-enoyl-sn-glycerol 3-phosphate → CDP-1,2-dihexadec-9-enoylglycerol + Diphosphate  (cytosol)
   Genes: U729_RS13695

61. Phosphatidylglycerol synthase (n-C16:1), EC 2.7.8.5
   CDP-1,2-dihexadec-9-enoylglycerol + Glycerol 3-phosphate → CMP + H+ + Phosphatidylglycerophosphate (dihexadec-9-enoyl, n-C16:1)  (cytosol)
   Genes: U729_RS13580

62. Phosphatidylserine syntase (n-C16:1), EC 2.7.8.8
   CDP-1,2-dihexadec-9-enoylglycerol + L-serine → CMP + H+ + phosphatidylserine (dihexadec-9-enoyl, n-C16:1)  (cytosol)
   Genes: U729_RS01795

63. Phosphatidylserine decarboxylase (n-C16:1), EC 4.1.1.65
   H+ + phosphatidylserine (dihexadec-9-enoyl, n-C16:1) → CO2 + phosphatidylethanolamine (dihexadec-9enoyl, n-C16:1)  (cytosol)
   Genes: U729_RS05580

64. Lysophospholipase L1 (2-acylglycerophosphotidate, n-C16:1), EC 3.1.1.5
   1-hexadec-9-enoyl-sn-glycerol 3-phosphate + H2O → Glycerol 3-phosphate + H+ + Hexadecenoate (n-C16:1)  (cytosol)
   Genes: U729_RS09825 or U729_RS11850

65. glycerol-3-phosphate acyltransferase (C18:0), EC 2.3.1.15
   Glycerol 3-phosphate + Octadecanoyl-ACP (n-C18:0ACP) → 1-octadecanoyl-sn-glycerol 3-phosphate + acyl carrier protein  (cytosol)
   Genes: U729_RS13820 and unknown gene

66. 1-octadecanoyl-sn-glycerol 3-phosphate O-acyltransferase (n-C18:0), EC 2.3.1.51
   1-octadecanoyl-sn-glycerol 3-phosphate + Octadecanoyl-ACP (n-C18:0ACP) → acyl carrier protein + 1,2-dioctadecanoyl-sn-glycerol 3-phosphate  (cytosol)
   Genes: U729_RS01760 or U729_RS04695 or U729_RS10075

67. Lysophospholipase L1 (2-acylglycerophosphotidate, n-C18:0), EC 3.1.1.5
   1-octadecanoyl-sn-glycerol 3-phosphate + H2O → Glycerol 3-phosphate + H+ + octadecanoate (n-C18:0)  (cytosol)
   Genes: U729_RS09825 or U729_RS11850

68. glycerol-3-phosphate acyltransferase (C18:1), EC 2.3.1.15
   Glycerol 3-phosphate + cis-octadec-11-enoyl-[acyl-carrier protein] (n-C18:1) → 1-octadec-11-enoyl-sn-glycerol 3-phosphate + acyl carrier protein  (cytosol)
   Genes: U729_RS13820 and unknown gene

69. 1-octadec-7-enoyl-sn-glycerol 3-phosphate O-acyltransferase (n-C18:1), EC 2.3.1.51
   1-octadec-11-enoyl-sn-glycerol 3-phosphate + cis-octadec-11-enoyl-[acyl-carrier protein] (n-C18:1) → acyl carrier protein + 1,2-dioctadec-11-enoyl-sn-glycerol 3-phosphate  (cytosol)
   Genes: U729_RS10075 or U729_RS04695 or U729_RS01760

70. CDP-diacylglycerol synthetase (n-C18:1), EC 2.7.7.41
   CTP + H+ + 1,2-dioctadec-11-enoyl-sn-glycerol 3-phosphate → CDP-1,2-dioctadec-11-enoylglycerol + Diphosphate  (cytosol)
   Genes: U729_RS13695

71. Phosphatidylglycerol synthase (n-C18:1), EC 2.7.8.5
   CDP-1,2-dioctadec-11-enoylglycerol + Glycerol 3-phosphate → CMP + H+ + Phosphatidylglycerophosphate (dioctadec-11-enoyl, n-C18:1)  (cytosol)
   Genes: U729_RS13580

72. Phosphatidylserine syntase (n-C18:1), EC 2.7.8.8
   CDP-1,2-dioctadec-11-enoylglycerol + L-serine → CMP + H+ + phosphatidylserine (dioctadec-11-enoyl, n-C18:1)  (cytosol)
   Genes: U729_RS01795

73. Phosphatidylserine decarboxylase (n-C18:1), EC 4.1.1.65
   H+ + phosphatidylserine (dioctadec-11-enoyl, n-C18:1) → CO2 + phosphatidylethanolamine (dioctadec-11-enoyl, n-C18:1)  (cytosol)
   Genes: U729_RS05580

74. Lysophospholipase L1 (2-acylglycerophosphotidate, n-C18:1), EC 3.1.1.5
   1-octadec-11-enoyl-sn-glycerol 3-phosphate + H2O → Glycerol 3-phosphate + H+ + octadecenoate (n-C18:1)  (cytosol)
   Genes: U729_RS09825 or U729_RS11850

75. anteisopentadecanoyl-glycerol-3-phosphate O-acyltransferase, EC 2.3.1.15
   fa4coa,Anteiso-C15:0 CoA Anteisopentadecanoyl-CoA + Glycerol 3-phosphate + H+ → 1-anteisopentadecanoyl-sn-glycerol 3-phosphate (12-methyl-tetradecanoyl, anteiso-C15) + CoA  (cytosol)
   Genes: unknown gene and U729_RS13820

76. anteisopentadecanoyl-1-acylglycerol-3-phosphate O-acyltransferase, EC 2.3.1.51
   1-anteisopentadecanoyl-sn-glycerol 3-phosphate (12-methyl-tetradecanoyl, anteiso-C15) + fa4coa,Anteiso-C15:0 CoA Anteisopentadecanoyl-CoA → CoA + H+ + 1,2-dianteisopentadecanoyl-sn-glycerol 3-phosphate (12-methyl-tetradecanoyl, anteiso-C15)  (cytosol)
   Genes: U729_RS04695 or U729_RS10075 or U729_RS01760

77. anteisopentadecanoyl-phosphatidate cytidylyltransferase, EC 2.7.7.41
   CTP + H+ + 1,2-dianteisopentadecanoyl-sn-glycerol 3-phosphate (12-methyl-tetradecanoyl, anteiso-C15) → CDP-1,2-dianteisopentadecanoylglycerol (12-methyl-tetradecanoyl, anteiso-C15) + Diphosphate  (cytosol)
   Genes: U729_RS13695

78. anteisopentadecanoyl-CDPdiacylglycerolsn-glycerol-3-phosphate 3-phosphatidyltransferase, EC 2.7.8.5
   CDP-1,2-dianteisopentadecanoylglycerol (12-methyl-tetradecanoyl, anteiso-C15) + Glycerol 3-phosphate → CMP + H+ + Phosphatidylglycerophosphate (12-methyl-tetradecanoyl, anteiso-C15)  (cytosol)
   Genes: U729_RS13580

79. anteisopentadecanoyl-CDPdiacylglycerol-serine O-phosphatidyltransferase, EC 2.7.8.8
   CDP-1,2-dianteisopentadecanoylglycerol (12-methyl-tetradecanoyl, anteiso-C15) + L-serine → CMP + H+ + Phosphatidylserine (12-methyl-tetradecanoyl, anteiso-C15)  (cytosol)
   Genes: U729_RS01795

80. anteisopentadecanoyl-phosphatidylserine decarboxylase, EC 4.1.1.65
   H+ + Phosphatidylserine (12-methyl-tetradecanoyl, anteiso-C15) → CO2 + Phosphatidylethanolamine (12-methyl-tetradecanoyl, anteiso-C15)  (cytosol)
   Genes: U729_RS05580

81. anteisoheptadecanoyl-glycerol-3-phosphate O-acyltransferase, EC 2.3.1.15
   fa12coa,Anteiso-C17:0 CoA Anteisoheptadecanoyl-CoA + Glycerol 3-phosphate → 1-anteisoheptadecanoyl-sn-glycerol 3-phosphate (14-methyl-hexadecanoyl, anteiso-C17) + CoA  (cytosol)
   Genes: unknown gene and U729_RS13820

82. anteisoheptadecanoyl-1-acylglycerol-3-phosphate O-acyltransferase, EC 2.3.1.51
   1-anteisoheptadecanoyl-sn-glycerol 3-phosphate (14-methyl-hexadecanoyl, anteiso-C17) + fa12coa,Anteiso-C17:0 CoA Anteisoheptadecanoyl-CoA → CoA + 1,2-dianteisoheptadecanoyl-sn-glycerol 3-phosphate (14-methyl-hexadecanoyl, anteiso-C17)  (cytosol)
   Genes: U729_RS01760 or U729_RS04695 or U729_RS10075

83. anteisoheptadecanoyl-phosphatidate cytidylyltransferase, EC 2.7.7.41
   CTP + H+ + 1,2-dianteisoheptadecanoyl-sn-glycerol 3-phosphate (14-methyl-hexadecanoyl, anteiso-C17) → CDP-1,2-dianteisoheptadecanoylglycerol (14-methyl-hexadecanoyl, anteiso-C17) + Diphosphate  (cytosol)
   Genes: U729_RS13695

84. anteisoheptadecanoyl-CDPdiacylglycerolsn-glycerol-3-phosphate 3-phosphatidyltransferase, EC 2.7.8.5
   CDP-1,2-dianteisoheptadecanoylglycerol (14-methyl-hexadecanoyl, anteiso-C17) + Glycerol 3-phosphate → CMP + H+ + Phosphatidylglycerophosphate (14-methyl-hexadecanoyl, anteiso-C17)  (cytosol)
   Genes: U729_RS13580

85. anteisoheptadecanoyl-Phosphatidylglycerophosphate phosphohydrolase, EC 3.1.3.27
   H2O + Phosphatidylglycerophosphate (14-methyl-hexadecanoyl, anteiso-C17) → Phosphatidylglycerol (14-methyl-hexadecanoyl, anteiso-C17) + phosphate  (cytosol)

86. anteisoheptadecanoyl-CDPdiacylglycerol-serine O-phosphatidyltransferase, EC 2.7.8.8
   CDP-1,2-dianteisoheptadecanoylglycerol (14-methyl-hexadecanoyl, anteiso-C17) + L-serine → CMP + H+ + Phosphatidylserine (14-methyl-hexadecanoyl, anteiso-C17)  (cytosol)
   Genes: U729_RS01795

87. anteisoheptadecanoyl-phosphatidylserine decarboxylase, EC 4.1.1.65
   H+ + Phosphatidylserine (14-methyl-hexadecanoyl, anteiso-C17) → CO2 + Phosphatidylethanolamine (14-methyl-hexadecanoyl, anteiso-C17)  (cytosol)
   Genes: U729_RS05580

88. anteisoheptadecanoyl-phosphatidic acid phosphatase, EC 3.1.3.4
   H2O + 1,2-dianteisoheptadecanoyl-sn-glycerol 3-phosphate (14-methyl-hexadecanoyl, anteiso-C17) → 1,2-Dianteisoheptadecanoyl-sn-glycerol + phosphate  (cytosol)

Subsystem: Glycerophospholipid metabolism